Organism: Penicillium vulpinum. Proteins placed by automatic annotation (unreviewed entries).

Member: 2-methoxy-6-polyprenyl-1,4-benzoquinol methylase (EC 2.1.1.201). Genes: COQ5 (PENVUL_c011G03613, A0A1V6S2F9)
  a 2-methoxy-6-(all-trans-polyprenyl)benzene-1,4-diol + S-adenosyl-L-methionine = a 5-methoxy-2-methyl-3-(all-trans-polyprenyl)benzene-1,4-diol + S-adenosyl-L-homocysteine + H(+) [RHEA:28286]
Member: 3-demethylubiquinol 3-O-methyltransferase (EC 2.1.1.64); polyprenyldihydroxybenzoate methyltransferase (EC 2.1.1.114). Genes: COQ3 (PENVUL_c048G00312, A0A1V6RFS6)
  a 3-demethylubiquinol + S-adenosyl-L-methionine = a ubiquinol + S-adenosyl-L-homocysteine + H(+) [RHEA:44380]
  a 3-demethylubiquinone + S-adenosyl-L-methionine = a ubiquinone + S-adenosyl-L-homocysteine [RHEA:81215]
  a 3,4-dihydroxy-5-(all-trans-polyprenyl)benzoate + S-adenosyl-L-methionine = a 4-hydroxy-3-methoxy-5-(all-trans-polyprenyl)benzoate + S-adenosyl-L-homocysteine + H(+) [RHEA:44452]
Member: 4-hydroxybenzoate polyprenyltransferase (EC 2.5.1.39). Genes: PENVUL_c009G00047 (A0A1V6S3E2)
  an all-trans-polyprenyl diphosphate + 4-hydroxybenzoate = a 4-hydroxy-3-(all-trans-polyprenyl)benzoate + diphosphate [RHEA:44504]
Member: 3-demethoxyubiquinol 3-hydroxylase (EC 1.14.99.60). Genes: COQ7 (PENVUL_c006G09232, A0A1V6S672)
  a 5-methoxy-2-methyl-3-(all-trans-polyprenyl)benzene-1,4-diol + AH2 + O2 = a 3-demethylubiquinol + A + H2O [RHEA:50908]
Member: 4-hydroxy-3-methoxy-5-polyprenylbenzoate decarboxylase (EC 4.1.1.130). Genes: COQ4 (PENVUL_c006G07401, A0A1V6S6X3)
  a 4-hydroxy-3-methoxy-5-(all-trans-polyprenyl)benzoate + H(+) = a 2-methoxy-6-(all-trans-polyprenyl)phenol + CO2 [RHEA:81179]
Member: 4-hydroxy-3-polyprenylbenzoate 5-hydroxylase (EC 1.14.15.45); 2-methoxy-6-polyprenylphenol 4-hydroxylase (EC 1.14.15.46). Genes: COQ6 (PENVUL_c008G08824, A0A1V6S501)
  a 4-hydroxy-3-(all-trans-polyprenyl)benzoate + 2 reduced [2Fe-2S]-[ferredoxin] + O2 + 2 H(+) = a 3,4-dihydroxy-5-(all-trans-polyprenyl)benzoate + 2 oxidized [2Fe-2S]-[ferredoxin] + H2O [RHEA:81195]
  a 2-methoxy-6-(all-trans-polyprenyl)phenol + 2 reduced [2Fe-2S]-[ferredoxin] + O2 + 2 H(+) = a 2-methoxy-6-(all-trans-polyprenyl)benzene-1,4-diol + 2 oxidized [2Fe-2S]-[ferredoxin] + H2O [RHEA:81183]
Other members. Genes: PENVUL_c008G09934 (A0A1V6S5E4)

Pathway: ubiquinone biosynthesis (cofactor biosynthesis) in Penicillium vulpinum.
